One subsystem of AGORA2 Peptoniphilus lacrimalis 315 B, a genome-scale metabolic model of Peptoniphilus lacrimalis 315 B, version 2.01: 11 reactions and 10 genes.
Reactions are grouped by the subsystem they have in other AGORA2 strains.

reaction | equation | compartment | EC | gene rule | PMID
acetyl-CoA C-acyltransferase (butanoyl-CoA) (r) | Acetyl-CoA + Butanoyl-CoA ⇌ 3-Oxohexanoyl-CoA + Coenzyme A | cytoplasm | 2.3.1.16 | HMPREF0628_RS00200 or HMPREF0628_RS00200 or WP_004823750.1 | -
acetyl-CoA C-acyltransferase (hexanoyl-CoA) (r) | Acetyl-CoA + Hexanoyl-CoA (n-C6:0CoA) ⇌ 3-Oxooctanoyl-CoA + Coenzyme A | cytoplasm | 2.3.1.16 | HMPREF0628_RS00200 | -
acetyl-CoA C-acyltransferase (octanoyl-CoA) (r) | Acetyl-CoA + Octanoyl-CoA (n-C8:0CoA) ⇌ 3-Oxodecanoyl-CoA + Coenzyme A | cytoplasm | 2.3.1.16 | HMPREF0628_RS00200 | -
acetyl-CoA C-acyltransferase (decanoyl-CoA) (r) | Acetyl-CoA + Decanoyl-CoA (n-C10:0CoA) ⇌ 3-Oxododecanoyl-CoA + Coenzyme A | cytoplasm | 2.3.1.16 | HMPREF0628_RS00200 | -
acetyl-CoA C-acyltransferase (dodecanoyl-CoA) (r) | Acetyl-CoA + Dodecanoyl-CoA (n-C12:0CoA) ⇌ 3-Oxotetradecanoyl-CoA + Coenzyme A | cytoplasm | 2.3.1.16 | HMPREF0628_RS00200 | -
acetyl-CoA C-acyltransferase (tetradecanoyl-CoA) (r) | Acetyl-CoA + Tetradecanoyl-CoA (n-C14:0CoA) ⇌ 3-oxopalmitoyl-CoA(4-) + Coenzyme A | cytoplasm | 2.3.1.16 | HMPREF0628_RS00200 | -
Acetyl Coenzyme A Acp Transacylase | acyl carrier protein + Acetyl-CoA ⇌ Acetyl-ACP + Coenzyme A | cytoplasm | 2.3.1.38 | HMPREF0628_RS06890 and HMPREF0628_RS06915 | -
(S)-3-Hydroxybutanoyl-CoA:NADP+ oxidoreductase | 3-Hydroxybutanoyl-CoA + Nicotinamide adenine dinucleotide phosphate ⇌ Acetoacetyl-CoA + 2 proton + Nicotinamide adenine dinucleotide phosphate - reduced | cytoplasm | - | WP_004823755.1 or HMPREF0628_RS00210 | -
Malonyl Coenzyme A-Acp Transacylase | acyl carrier protein + Malonyl-CoA ⇌ Coenzyme A + Malonyl-[acyl-carrier protein] | cytoplasm | 2.3.1.85 | HMPREF0628_RS06900 | -
Palmitoyl-CoA:retinol O-acyltransferase | O2 + Palmitoyl-CoA (n-C16:0CoA) + All-trans-Retinol → Retinyl Palmitate + Coenzyme A + Water | cytoplasm | - | WP_004825703.1 or HMPREF0628_RS05995 | -
(5-Glutamyl)-Peptide:Amino-Acid 5-Glutamyltransferase Arachidonic Acid Metabolism | Water + leukotriene C4(2-) ⇌ L-glutamate + Leukotriene D4 | cytoplasm | 3.4.19.14 | WP_004823988.1 | -

Subsystem: Fatty acid oxidation